MapMan bin: Photosynthesis > photorespiration
Species: Solanum tuberosum
Database: MapMan bin assignment (PLAZA 5.0)
Identifier: 1.3
Parent bin: Photosynthesis
Child terms with annotated genes: Photosynthesis > photorespiration > phosphoglycolate phosphatase (2); Photosynthesis > photorespiration > glycolate oxidase (3); Photosynthesis > photorespiration > aminotransferase activities (2); Photosynthesis > photorespiration > glycine decarboxylase complex (7); Photosynthesis > photorespiration > serine hydroxymethyltransferase (SHM) (7); Photosynthesis > photorespiration > hydroxypyruvate reductase activities (5); Photosynthesis > photorespiration > glycerate kinase (1); Photosynthesis > photorespiration > glycerate:glycolate transporter (1)

Photosynthesis > photorespiration > phosphoglycolate phosphatase (2):
- LOC102578665 (phosphoglycolate phosphatase 1B, chloroplastic-like)
- PGSC0003DMG401019736

Photosynthesis > photorespiration > glycolate oxidase (3):
- LOC102606127 (peroxisomal (S)-2-hydroxy-acid oxidase GLO1)
- LOC102603281 (peroxisomal (S)-2-hydroxy-acid oxidase GLO1)
- LOC102604120 (peroxisomal (S)-2-hydroxy-acid oxidase GLO1-like)

Photosynthesis > photorespiration > aminotransferase activities (2):
LOC102586190 LOC102592345

Photosynthesis > photorespiration > glycine decarboxylase complex (7):
- LOC102590851 (glycine cleavage system H protein 2, mitochondrial)
- LOC102598788 (glycine cleavage system H protein, mitochondrial-like)
- LOC102601213 (glycine dehydrogenase (decarboxylating), mitochondrial-like)
- LOC102605022 (glycine cleavage system H protein, mitochondrial-like)
- LOC102605442 (dihydrolipoyl dehydrogenase 1, mitochondrial)
- PGSC0003DMG400004608
- PGSC0003DMG400016444

Photosynthesis > photorespiration > serine hydroxymethyltransferase (SHM) (7):
- LOC102580488 (serine hydroxymethyltransferase 4)
- LOC102582524 (serine hydroxymethyltransferase 4-like)
- LOC102596065 (serine hydroxymethyltransferase 3, chloroplastic-like)
- LOC102599354 (serine hydroxymethyltransferase, mitochondrial-like)
- LOC102603398 (serine hydroxymethyltransferase 7-like)
- LOC102605665 (serine hydroxymethyltransferase 3, chloroplastic-like)
- SHMT (serine hydroxymethyltransferase, mitochondrial-like)

Photosynthesis > photorespiration > hydroxypyruvate reductase activities (5):
LOC102591611, LOC102591956, LOC102597677, LOC102601319, PGSC0003DMG400022729

Photosynthesis > photorespiration > glycerate kinase (1):
- LOC102598451 (D-glycerate 3-kinase, chloroplastic)

Photosynthesis > photorespiration > glycerate:glycolate transporter (1):
LOC102590122
